Organism: Deinococcus marmoris. Proteins placed by automatic annotation (unreviewed entries).

Member: thymidylate synthase (EC 2.1.1.45). Genes: thyA (BOO71_0006037, A0A1U7NZH3)
  dUMP + (6R)-5,10-methylene-5,6,7,8-tetrahydrofolate = 7,8-dihydrofolate + dTMP [RHEA:12104]

Pathway: dTTP biosynthesis (pyrimidine metabolism) in Deinococcus marmoris.
